TCA cycle I (prokaryotic) in Paragemmobacter aquarius
Subsystem of Gemmobacter-aquarius (paromita98/RECONSTRUCTION-OF-GENOME-SCALE-METABOLIC-MODEL), a genome-scale metabolic model of Paragemmobacter aquarius. It holds 29 reactions and 10 genes.

1. (S)-malate:NAD+ oxidoreductase (rxn00248_c0), EC 1.1.1.37
   NAD + L-Malate <-> H+ + NADH + Oxaloacetate  (cytosol)
   Genes: NZ_CP028918_1_2715142_2716008
   KEGG R00342; MetaNetX MNXR101439

2. acetyl-CoA:oxaloacetate C-acetyltransferase (thioester-hydrolysing) (rxn00256_c0), EC 2.3.3.3, 2.3.3.16, 2.3.3.1, 4.1.3.7
   H2O + Acetyl-CoA + Oxaloacetate -> H+ + CoA + Citrate  (cytosol)
   KEGG R00351; MetaNetX MNXR96920

3. citrate hydroxymutase (rxn00973_c0), EC 4.2.1.3, 4.2.1.4
   Citrate <-> Isocitrate  (cytosol)
   KEGG R01324; MetaNetX MNXR95384

4. Isocitrate:NADP+ oxidoreductase (decarboxylating) (rxn00198_c0), EC 1.1.1.42
   NADP + Isocitrate -> CO2 + 2-Oxoglutarate + NADPH  (cytosol)
   Genes: NZ_CP028918_1_2749880_2747688
   KEGG R00267; MetaNetX MNXR100781

5. Isocitrate:NADP+ oxidoreductase (decarboxylating) (rxn01387_c0), EC 1.1.1.42
   NADP + Isocitrate <-> H+ + NADPH + Oxalosuccinate  (cytosol)
   Genes: NZ_CP028918_1_2749880_2747688
   KEGG R01899; MetaNetX MNXR105340

6. oxalosuccinate carboxy-lyase (2-oxoglutarate-forming) (rxn00199_c0), EC 1.1.1.42
   H+ + Oxalosuccinate -> CO2 + 2-Oxoglutarate  (cytosol)
   Genes: NZ_CP028918_1_2749880_2747688
   KEGG R00268; MetaNetX MNXR105305

7. Isocitrate:NADP+ oxidoreductase (rxn15278_c0), EC 1.1.1.42
   NADP + D-threo-Isocitric acid <-> H+ + NADPH + Oxalosuccinate  (cytosol)
   Genes: NZ_CP028918_1_2749880_2747688

8. Isocitrate:NADP+ oxidoreductase (rxn15279_c0), EC 1.1.1.42
   NADP + D-erythro-Isocitric acid <-> H+ + NADPH + Oxalosuccinate  (cytosol)
   Genes: NZ_CP028918_1_2749880_2747688

9. isocitrate hydro-lyase (cis-aconitate-forming) (rxn01388_c0), EC 4.2.1.3, 4.2.1.4
   Isocitrate <-> H2O + cis-Aconitate  (cytosol)
   KEGG R01900; MetaNetX MNXR95387

10. citrate hydro-lyase (cis-aconitate-forming) (rxn00974_c0), EC 4.2.1.3, 4.2.1.4
   Citrate <-> H2O + cis-Aconitate  (cytosol)
   KEGG R01325; MetaNetX MNXR95386

11. isocitrate hydro-lyase (cis-aconitate-forming) (rxn15280_c0), EC 4.2.1.3, 4.2.1.4
   D-threo-Isocitric acid <-> H2O + cis-Aconitate  (cytosol)

12. isocitrate hydro-lyase (cis-aconitate-forming) (rxn15281_c0), EC 4.2.1.3, 4.2.1.4
   D-erythro-Isocitric acid <-> H2O + cis-Aconitate  (cytosol)

13. citrate hydroxymutase (rxn15171_c0), EC 4.2.1.3, 4.2.1.4
   Citrate <-> D-threo-Isocitric acid  (cytosol)

14. Isocitrate:NADP+ oxidoreductase (decarboxylating) (rxn15022_c0), EC 1.1.1.42
   NADP + D-threo-Isocitric acid -> CO2 + 2-Oxoglutarate + NADPH  (cytosol)
   Genes: NZ_CP028918_1_2749880_2747688

15. citrate hydroxymutase (rxn15172_c0), EC 4.2.1.3, 4.2.1.4
   Citrate <-> D-erythro-Isocitric acid  (cytosol)

16. Isocitrate:NADP+ oxidoreductase (decarboxylating) (rxn15023_c0), EC 1.1.1.42
   NADP + D-erythro-Isocitric acid -> CO2 + 2-Oxoglutarate + NADPH  (cytosol)
   Genes: NZ_CP028918_1_2749880_2747688

17. (S)-Malate:oxygen oxidoreductase (rxn00264_c0), EC 1.1.5.4, 1.1.3.3
   O2 + L-Malate -> H2O2 + Oxaloacetate  (cytosol)
   KEGG R00360; MetaNetX MNXR101715

18. (S)-malate hydro-lyase (fumarate-forming) (rxn00799_c0), EC 4.2.1.2
   L-Malate <-> H2O + Fumarate  (cytosol)
   Genes: NZ_CP028918_1_2397657_2399033
   KEGG R01082; MetaNetX MNXR99705

19. fumarate reductase (rxn08527_c0), EC 1.3.5.1
   Fumarate + Menaquinol 8 -> Succinate + Menaquinone 8  (cytosol)
   Genes: NZ_CP028918_1_2706923_2706237

20. Succinate:CoA ligase (ADP-forming) (rxn00285_c0), EC 6.2.1.5
   ATP + CoA + Succinate <-> Phosphate + ADP + Succinyl-CoA  (cytosol)
   Genes: (NZ_CP028918_1_2717133_2718323 or NZ_CP028918_1_3345120_3346265) and (NZ_CP028918_1_2719524_2720243 or NZ_CP028918_1_299156_299824 or NZ_CP028918_1_3346304_3347182)
   KEGG R00405; MetaNetX MNXR104635

21. fumarate reductase complex (i.e. FRD, involved in anaerobic respiration, repressed in aerobic respiration) (rxn09272_c0), EC 1.3.5.1
   Succinate + Ubiquinone-8 -> Fumarate + Ubiquinol-8  (cytosol)
   Genes: NZ_CP028918_1_2706923_2706237 or NZ_CP028918_1_2709538_2707760

22. fumarate reductase (rxn08528_c0), EC 1.3.5.1
   Fumarate + 2-Demethylmenaquinol 8 -> Succinate + 2-Demethylmenaquinone 8  (cytosol)
   Genes: NZ_CP028918_1_2706923_2706237

23. Succinic dehydrogenase (rxn09417_c0), EC 1.3.5.1
   Succinate + Ubiquinone-6 -> Fumarate + Ubiquinol-6  (cytosol)
   Genes: NZ_CP028918_1_2706923_2706237 or NZ_CP028918_1_2709538_2707760

24. succinate dehydrogenase (menaquinol 7:0 proton) (rxn13706_c0), EC 1.3.5.1
   Fumarate [cytosol] + mql7 [extracellular space] <-> Succinate [cytosol] + Menaquinone 7 [extracellular space]
   Genes: NZ_CP028918_1_2706923_2706237

25. succinate dehydrogenase (methylmenaquinol 7: 0proton) (rxn13707_c0), EC 1.3.5.1
   Fumarate [cytosol] + methymenaquinol 7 [extracellular space] -> Succinate [cytosol] + methylmenaquinone 7 [extracellular space]
   Genes: NZ_CP028918_1_2706923_2706237

26. Malate dehydrogenase (menaquinone 8 as acceptor) (rxn08901_c0), EC 1.1.5.4, 1.1.3.3
   L-Malate + Menaquinone 8 -> Oxaloacetate + Menaquinol 8  (cytosol)

27. Itaconate:CoA ligase (ADP-forming) (rxn01731_c0), EC 6.2.1.5
   H+ + ATP + CoA + Itaconate <-> Phosphate + ADP + Itaconyl-CoA  (cytosol)
   Genes: (NZ_CP028918_1_2717133_2718323 or NZ_CP028918_1_3345120_3346265) and (NZ_CP028918_1_2719524_2720243 or NZ_CP028918_1_299156_299824 or NZ_CP028918_1_3346304_3347182)
   KEGG R02404; MetaNetX MNXR100884

28. FAD-dependent malate dehydrogenase (rxn08900_c0), EC 1.1.5.4, 1.1.3.3
   L-Malate + Ubiquinone-8 -> Oxaloacetate + Ubiquinol-8  (cytosol)

29. MDH4 (rxn10985_c0), EC 1.1.5.4, 1.1.3.3
   L-Malate + Menaquinone6 -> Oxaloacetate + Menaquinol6  (cytosol)